Regulon: Tp57577_TGAC_v2_gene6210 targets
Species: Trifolium pratense
Database: PlantRegMap
Method: promoter motif matches that lie in conserved elements or pass the FunTFBS conservation filter

Targets with a functional binding site (FunTFBS) (10):
Tp57577_TGAC_v2_gene10631, Tp57577_TGAC_v2_gene11516, Tp57577_TGAC_v2_gene21438, Tp57577_TGAC_v2_gene22246, Tp57577_TGAC_v2_gene22335, Tp57577_TGAC_v2_gene23680, Tp57577_TGAC_v2_gene25019, Tp57577_TGAC_v2_gene3440, Tp57577_TGAC_v2_gene4078, Tp57577_TGAC_v2_gene9507

Targets with a motif in a conserved element (89):
Tp57577_TGAC_v2_gene23806, Tp57577_TGAC_v2_gene3504, Tp57577_TGAC_v2_gene2728, Tp57577_TGAC_v2_gene31251, Tp57577_TGAC_v2_gene15828, Tp57577_TGAC_v2_gene6210, Tp57577_TGAC_v2_gene33661, Tp57577_TGAC_v2_gene4873, Tp57577_TGAC_v2_gene20124, Tp57577_TGAC_v2_gene2428, Tp57577_TGAC_v2_gene6559, Tp57577_TGAC_v2_gene5962, Tp57577_TGAC_v2_gene13776, Tp57577_TGAC_v2_gene21919, Tp57577_TGAC_v2_gene29055, Tp57577_TGAC_v2_gene1165, Tp57577_TGAC_v2_gene2778, Tp57577_TGAC_v2_gene35630, Tp57577_TGAC_v2_gene3809, Tp57577_TGAC_v2_gene22405, Tp57577_TGAC_v2_gene15511, Tp57577_TGAC_v2_gene28977, Tp57577_TGAC_v2_gene6643, Tp57577_TGAC_v2_gene5773, Tp57577_TGAC_v2_gene15143,
Tp57577_TGAC_v2_gene4146, Tp57577_TGAC_v2_gene19899, Tp57577_TGAC_v2_gene20101, Tp57577_TGAC_v2_gene33623, Tp57577_TGAC_v2_gene32423, Tp57577_TGAC_v2_gene8880, Tp57577_TGAC_v2_gene4487, Tp57577_TGAC_v2_gene33303, Tp57577_TGAC_v2_gene33667, Tp57577_TGAC_v2_gene9324, Tp57577_TGAC_v2_gene6603, Tp57577_TGAC_v2_gene38163, Tp57577_TGAC_v2_gene6452, Tp57577_TGAC_v2_gene13053, Tp57577_TGAC_v2_gene3377, Tp57577_TGAC_v2_gene37370, Tp57577_TGAC_v2_gene25253, Tp57577_TGAC_v2_gene3529, Tp57577_TGAC_v2_gene9639, Tp57577_TGAC_v2_gene12517, Tp57577_TGAC_v2_gene26279, Tp57577_TGAC_v2_gene13455, Tp57577_TGAC_v2_gene21709, Tp57577_TGAC_v2_gene9578, Tp57577_TGAC_v2_gene10427,
Tp57577_TGAC_v2_gene30830, Tp57577_TGAC_v2_gene26769, Tp57577_TGAC_v2_gene33976, Tp57577_TGAC_v2_gene14001, Tp57577_TGAC_v2_gene17721, Tp57577_TGAC_v2_gene6769, Tp57577_TGAC_v2_gene5258, Tp57577_TGAC_v2_gene13862, Tp57577_TGAC_v2_gene7574, Tp57577_TGAC_v2_gene38765, Tp57577_TGAC_v2_gene38551, Tp57577_TGAC_v2_gene6231, Tp57577_TGAC_v2_gene4672, Tp57577_TGAC_v2_gene30210, Tp57577_TGAC_v2_gene2240, Tp57577_TGAC_v2_gene37824, Tp57577_TGAC_v2_gene4924, Tp57577_TGAC_v2_gene26949, Tp57577_TGAC_v2_gene13181, Tp57577_TGAC_v2_gene5714, Tp57577_TGAC_v2_gene5532, Tp57577_TGAC_v2_gene21688, Tp57577_TGAC_v2_gene10276, Tp57577_TGAC_v2_gene1544, Tp57577_TGAC_v2_gene1798,
Tp57577_TGAC_v2_gene3358, Tp57577_TGAC_v2_gene4883, Tp57577_TGAC_v2_gene37613, Tp57577_TGAC_v2_gene24218, Tp57577_TGAC_v2_gene9441, Tp57577_TGAC_v2_gene4548, Tp57577_TGAC_v2_gene33213, Tp57577_TGAC_v2_gene38967, Tp57577_TGAC_v2_gene38400, Tp57577_TGAC_v2_gene6488, Tp57577_TGAC_v2_gene15959, Tp57577_TGAC_v2_gene17746, Tp57577_TGAC_v2_gene25252, Tp57577_TGAC_v2_gene34444
